AGORA2 Merdibacter massiliensis Marseille P3254: Ubiquinone and other terpenoid-quinone biosynthesis
Organism: Merdibacter massiliensis Marseille P3254
12 reactions.
Reactions are grouped by the subsystem they have in other AGORA2 strains.

1. Hydroxybenzoate octaprenyltransferase (HBZOPT), EC 2.5.1.39
   4-hydroxybenzoate + all-trans-Octaprenyl diphosphate => 3-Octaprenyl-4-hydroxybenzoate + Diphosphate  (cytoplasm)

2. Octaprenyl-hydroxybenzoate decarboxylase (OPHBDC), EC 4.1.1.-
   3-Octaprenyl-4-hydroxybenzoate + H+ => 2-Octaprenylphenol + CO2  (cytoplasm)

3. 2-Octaprenylphenol hydroxylase (anaerobic) (OPHHX3)
   2-Octaprenylphenol + 2 ATP + 3 H2O + NAD+ => 2-Octaprenyl-6-hydroxyphenol + 2 ADP + 3 H+ + NADH + 2 phosphate  (cytoplasm)

4. 2-octaprenyl-6-hydroxyphenol methylase (OHPHM), EC 2.1.1.222, 2.1.1.64
   2-Octaprenyl-6-hydroxyphenol + S-Adenosyl-L-methionine => 2-Octaprenyl-6-methoxyphenol + S-Adenosyl-L-homocysteine + H+  (cytoplasm)

5. 2-octaprenyl-6-methoxyphenol hydroxylase (anaerobic) (OMPHHX3), EC 1.14.13.-
   2-Octaprenyl-6-methoxyphenol + 2 ATP + 3 H2O + NAD+ => 2-Octaprenyl-6-methoxy-1,4-benzoquinol + 2 ADP + 3 H+ + NADH + 2 phosphate  (cytoplasm)

6. 2-Octaprenyl-6-methoxy-benzoquinol methylase (OMBZLM), EC 2.1.1.201
   2-Octaprenyl-6-methoxy-1,4-benzoquinol + S-Adenosyl-L-methionine => 2-Octaprenyl-3-methyl-6-methoxy- 1,4-benzoquinol + S-Adenosyl-L-homocysteine + H+  (cytoplasm)

7. 2-Octaprenyl-3-methyl-6-methoxy-1,4-benzoquinol hydroxylase (anaerobic) (OMMBLHX3), EC 1.14.13.-
   2-Octaprenyl-3-methyl-6-methoxy- 1,4-benzoquinol + 2 ATP + 3 H2O + NAD+ => 2-Octaprenyl-3-methyl-5-hydroxy-6-methoxy-1,4-benzoquinol + 2 ADP + 3 H+ + NADH + 2 phosphate  (cytoplasm)

8. 3-Dimethylubiquinonol 3-methyltransferase (DMQMT), EC 2.1.1.64
   2-Octaprenyl-3-methyl-5-hydroxy-6-methoxy-1,4-benzoquinol + S-Adenosyl-L-methionine => S-Adenosyl-L-homocysteine + H+ + Ubiquinol-8  (cytoplasm)

9. S-adenosylmethione:2-demthylmenaquinone methyltransferase (menaquinone 7), reversed (AMMQT7rev), EC 2.1.1.163
   S-Adenosyl-L-homocysteine + H+ + Menaquinone 7 => 2-Demethylmenaquinone 7 + S-Adenosyl-L-methionine  (cytoplasm)

10. 1,4-dihydroxy-2-naphthoate polyprenyltransferase (DHNAOT7), EC 2.5.1.74
   2-Demethylmenaquinone 7 + CO2 + NADH + Diphosphate => 1,4-Dihydroxy-2-naphthoate + all-trans-Heptaprenyl diphosphate + NAD+  (cytoplasm)

11. 1,4-dihydroxy-2-naphthoate octaprenyltransferase (DHNAOT4), EC 2.5.1.74
   1,4-Dihydroxy-2-naphthoate + H+ + all-trans-Octaprenyl diphosphate => 2-Demethylmenaquinol 8 + CO2 + Diphosphate  (cytoplasm)

12. S-adenosylmethione:2-demthylmenaquinone methyltransferase (menaquinone 8) (AMMQT8)
   2-Demethylmenaquinone 8 + S-Adenosyl-L-methionine => S-Adenosyl-L-homocysteine + H+ + Menaquinone 8  (cytoplasm)